Pathway: Fatty acid degradation - Halomonas cupida
KEGG pathway hck00071
Organism: Halomonas cupida (Prokaryotes > Bacteria > other Gammaproteobacteria > Halomonas)
Projected from a reference pathway through KEGG orthologs, so not all of it need apply to this organism.
Class: Metabolism > Lipid metabolism

## beta-Oxidation (module M00087, complete in this genome)
Step 1: Palmitoyl-CoA => trans-Hexadec-2-enoyl-CoA. Palmitoyl-CoA + FAD <=> trans-Hexadec-2-enoyl-CoA + FADH2 (R01279, EC 1.3.99.-). Catalysed by acyl-CoA dehydrogenase: MRB56_07770.
Step 2: trans-Hexadec-2-enoyl-CoA <=> (S)-3-Hydroxyhexadecanoyl-CoA. (S)-3-Hydroxyhexadecanoyl-CoA <=> trans-Hexadec-2-enoyl-CoA + H2O (R04738, EC 4.2.1.17). Catalysed by 3-hydroxyacyl-CoA dehydrogenase / enoyl-CoA hydratase / 3-hydroxybutyryl-CoA epimerase: MRB56_16145; 3-hydroxyacyl-CoA dehydrogenase / enoyl-CoA hydratase / 3-hydroxybutyryl-CoA epimerase / enoyl-CoA isomerase: fadB (MRB56_17000).
Step 3: (S)-3-Hydroxyhexadecanoyl-CoA <=> 3-Oxopalmitoyl-CoA. (S)-3-Hydroxyhexadecanoyl-CoA + NAD+ <=> 3-Oxopalmitoyl-CoA + NADH + H+ (R04737, EC 1.1.1.35). Catalysed by 3-hydroxyacyl-CoA dehydrogenase / enoyl-CoA hydratase / 3-hydroxybutyryl-CoA epimerase: MRB56_16145; 3-hydroxyacyl-CoA dehydrogenase / enoyl-CoA hydratase / 3-hydroxybutyryl-CoA epimerase / enoyl-CoA isomerase: fadB.
Step 4: 3-Oxopalmitoyl-CoA <=> Tetradecanoyl-CoA + Acetyl-CoA. Tetradecanoyl-CoA + Acetyl-CoA <=> CoA + 3-Oxopalmitoyl-CoA (R03991, EC 2.3.1.16). Catalysed by acetyl-CoA acyltransferase: fadA (MRB56_16995).
Step 5: Tetradecanoyl-CoA => trans-Tetradec-2-enoyl-CoA. Tetradecanoyl-CoA + FAD <=> trans-Tetradec-2-enoyl-CoA + FADH2 (R03990, EC 1.3.99.-). Catalysed by acyl-CoA dehydrogenase: MRB56_07770.
Step 6: trans-Tetradec-2-enoyl-CoA <=> (S)-3-Hydroxytetradecanoyl-CoA. (S)-3-Hydroxytetradecanoyl-CoA <=> trans-Tetradec-2-enoyl-CoA + H2O (R04740, EC 4.2.1.17). Catalysed by 3-hydroxyacyl-CoA dehydrogenase / enoyl-CoA hydratase / 3-hydroxybutyryl-CoA epimerase: MRB56_16145; 3-hydroxyacyl-CoA dehydrogenase / enoyl-CoA hydratase / 3-hydroxybutyryl-CoA epimerase / enoyl-CoA isomerase: fadB.
Step 7: (S)-3-Hydroxytetradecanoyl-CoA <=> 3-Oxotetradecanoyl-CoA. (S)-3-Hydroxytetradecanoyl-CoA + NAD+ <=> 3-Oxotetradecanoyl-CoA + NADH (R04739, EC 1.1.1.35). Catalysed by 3-hydroxyacyl-CoA dehydrogenase / enoyl-CoA hydratase / 3-hydroxybutyryl-CoA epimerase: MRB56_16145; 3-hydroxyacyl-CoA dehydrogenase / enoyl-CoA hydratase / 3-hydroxybutyryl-CoA epimerase / enoyl-CoA isomerase: fadB.
Step 8: 3-Oxotetradecanoyl-CoA <=> Lauroyl-CoA + Acetyl-CoA. Lauroyl-CoA + Acetyl-CoA <=> CoA + 3-Oxotetradecanoyl-CoA (R03858, EC 2.3.1.16). Catalysed by acetyl-CoA acyltransferase: fadA.
Step 9: Lauroyl-CoA => 2-trans-Dodecenoyl-CoA. Lauroyl-CoA + FAD <=> 2-trans-Dodecenoyl-CoA + FADH2 (R03857, EC 1.3.99.-). Catalysed by acyl-CoA dehydrogenase: MRB56_07770.
Step 10: 2-trans-Dodecenoyl-CoA <=> (S)-3-Hydroxydodecanoyl-CoA. (S)-3-Hydroxydodecanoyl-CoA <=> 2-trans-Dodecenoyl-CoA + H2O (R04170, EC 4.2.1.17). Catalysed by 3-hydroxyacyl-CoA dehydrogenase / enoyl-CoA hydratase / 3-hydroxybutyryl-CoA epimerase: MRB56_16145; 3-hydroxyacyl-CoA dehydrogenase / enoyl-CoA hydratase / 3-hydroxybutyryl-CoA epimerase / enoyl-CoA isomerase: fadB.
Step 11: (S)-3-Hydroxydodecanoyl-CoA <=> 3-Oxododecanoyl-CoA. (S)-3-Hydroxydodecanoyl-CoA + NAD+ <=> 3-Oxododecanoyl-CoA + NADH + H+ (R04741, EC 1.1.1.35). Catalysed by 3-hydroxyacyl-CoA dehydrogenase / enoyl-CoA hydratase / 3-hydroxybutyryl-CoA epimerase: MRB56_16145; 3-hydroxyacyl-CoA dehydrogenase / enoyl-CoA hydratase / 3-hydroxybutyryl-CoA epimerase / enoyl-CoA isomerase: fadB.
Step 12: 3-Oxododecanoyl-CoA <=> Decanoyl-CoA + Acetyl-CoA. Decanoyl-CoA + Acetyl-CoA <=> CoA + 3-Oxododecanoyl-CoA (R04742, EC 2.3.1.16). Catalysed by acetyl-CoA acyltransferase: fadA.
Step 13: Decanoyl-CoA => trans-Dec-2-enoyl-CoA. Decanoyl-CoA + FAD <=> trans-Dec-2-enoyl-CoA + FADH2 (R04754, EC 1.3.99.-). Catalysed by acyl-CoA dehydrogenase: MRB56_07770.
Step 14: trans-Dec-2-enoyl-CoA <=> (S)-Hydroxydecanoyl-CoA. (S)-Hydroxydecanoyl-CoA <=> trans-Dec-2-enoyl-CoA + H2O (R04744, EC 4.2.1.17). Catalysed by 3-hydroxyacyl-CoA dehydrogenase / enoyl-CoA hydratase / 3-hydroxybutyryl-CoA epimerase: MRB56_16145; 3-hydroxyacyl-CoA dehydrogenase / enoyl-CoA hydratase / 3-hydroxybutyryl-CoA epimerase / enoyl-CoA isomerase: fadB.
Step 15: (S)-Hydroxydecanoyl-CoA <=> 3-Oxodecanoyl-CoA. Reaction R04743. No gene is listed for this step.
Step 16: 3-Oxodecanoyl-CoA <=> Octanoyl-CoA + Acetyl-CoA. Octanoyl-CoA + Acetyl-CoA <=> CoA + 3-Oxodecanoyl-CoA (R03778, EC 2.3.1.16). Catalysed by acetyl-CoA acyltransferase: fadA.
Step 17: Octanoyl-CoA => trans-Oct-2-enoyl-CoA. Octanoyl-CoA + FAD <=> trans-Oct-2-enoyl-CoA + FADH2 (R03777, EC 1.3.99.-). Catalysed by acyl-CoA dehydrogenase: MRB56_07770.
Step 18: trans-Oct-2-enoyl-CoA <=> (S)-3-Hydroxyoctanoyl-CoA. (S)-3-Hydroxyoctanoyl-CoA <=> trans-Oct-2-enoyl-CoA + H2O (R04746, EC 4.2.1.17). Catalysed by 3-hydroxyacyl-CoA dehydrogenase / enoyl-CoA hydratase / 3-hydroxybutyryl-CoA epimerase: MRB56_16145; 3-hydroxyacyl-CoA dehydrogenase / enoyl-CoA hydratase / 3-hydroxybutyryl-CoA epimerase / enoyl-CoA isomerase: fadB.
Step 19: (S)-3-Hydroxyoctanoyl-CoA <=> 3-Oxooctanoyl-CoA. (S)-3-Hydroxyoctanoyl-CoA + NAD+ <=> 3-Oxooctanoyl-CoA + NADH + H+ (R04745, EC 1.1.1.35). Catalysed by 3-hydroxyacyl-CoA dehydrogenase / enoyl-CoA hydratase / 3-hydroxybutyryl-CoA epimerase: MRB56_16145; 3-hydroxyacyl-CoA dehydrogenase / enoyl-CoA hydratase / 3-hydroxybutyryl-CoA epimerase / enoyl-CoA isomerase: fadB.
Step 20: 3-Oxooctanoyl-CoA <=> Hexanoyl-CoA + Acetyl-CoA. Hexanoyl-CoA + Acetyl-CoA <=> CoA + 3-Oxooctanoyl-CoA (R04747, EC 2.3.1.16). Catalysed by acetyl-CoA acyltransferase: fadA.
Step 21: Hexanoyl-CoA => trans-Hex-2-enoyl-CoA. Hexanoyl-CoA + FAD <=> trans-Hex-2-enoyl-CoA + FADH2 (R04751, EC 1.3.99.-). Catalysed by acyl-CoA dehydrogenase: MRB56_07770.
Step 22: trans-Hex-2-enoyl-CoA <=> (S)-Hydroxyhexanoyl-CoA. (S)-Hydroxyhexanoyl-CoA <=> trans-Hex-2-enoyl-CoA + H2O (R04749, EC 4.2.1.17). Catalysed by 3-hydroxyacyl-CoA dehydrogenase / enoyl-CoA hydratase / 3-hydroxybutyryl-CoA epimerase: MRB56_16145; 3-hydroxyacyl-CoA dehydrogenase / enoyl-CoA hydratase / 3-hydroxybutyryl-CoA epimerase / enoyl-CoA isomerase: fadB.
Step 23: (S)-Hydroxyhexanoyl-CoA <=> 3-Oxohexanoyl-CoA. (S)-Hydroxyhexanoyl-CoA + NAD+ <=> 3-Oxohexanoyl-CoA + NADH + H+ (R04748, EC 1.1.1.35). Catalysed by 3-hydroxyacyl-CoA dehydrogenase / enoyl-CoA hydratase / 3-hydroxybutyryl-CoA epimerase: MRB56_16145; 3-hydroxyacyl-CoA dehydrogenase / enoyl-CoA hydratase / 3-hydroxybutyryl-CoA epimerase / enoyl-CoA isomerase: fadB.
Step 24: 3-Oxohexanoyl-CoA <=> Butanoyl-CoA + Acetyl-CoA. Acetyl-CoA + Butanoyl-CoA <=> CoA + 3-Oxohexanoyl-CoA (R01177, EC 2.3.1.16, 2.3.1.9). Catalysed by acetyl-CoA C-acetyltransferase: MRB56_01280, MRB56_14625, MRB56_16150; acetyl-CoA acyltransferase: fadA.
Step 25: Butanoyl-CoA => Crotonoyl-CoA. Butanoyl-CoA + FAD <=> FADH2 + Crotonoyl-CoA (R01175, EC 1.3.99.-). Catalysed by acyl-CoA dehydrogenase: MRB56_07770.
Step 26: Crotonoyl-CoA <=> (S)-3-Hydroxybutanoyl-CoA. (S)-3-Hydroxybutanoyl-CoA <=> Crotonoyl-CoA + H2O (R03026, EC 4.2.1.17). Catalysed by 3-hydroxyacyl-CoA dehydrogenase / enoyl-CoA hydratase / 3-hydroxybutyryl-CoA epimerase: MRB56_16145; 3-hydroxyacyl-CoA dehydrogenase / enoyl-CoA hydratase / 3-hydroxybutyryl-CoA epimerase / enoyl-CoA isomerase: fadB.
Step 27: (S)-3-Hydroxybutanoyl-CoA <=> Acetoacetyl-CoA. (S)-3-Hydroxybutanoyl-CoA + NAD+ <=> Acetoacetyl-CoA + NADH + H+ (R01975, EC 1.1.1.35). Catalysed by 3-hydroxyacyl-CoA dehydrogenase / enoyl-CoA hydratase / 3-hydroxybutyryl-CoA epimerase: MRB56_16145; 3-hydroxyacyl-CoA dehydrogenase / enoyl-CoA hydratase / 3-hydroxybutyryl-CoA epimerase / enoyl-CoA isomerase: fadB.
Step 28: Acetoacetyl-CoA <=> Acetyl-CoA. 2 Acetyl-CoA <=> CoA + Acetoacetyl-CoA (R00238, EC 2.3.1.16, 2.3.1.9). Catalysed by acetyl-CoA C-acetyltransferase: MRB56_01280, MRB56_14625, MRB56_16150; acetyl-CoA acyltransferase: fadA.

## Further reactions
Hexadecanoic acid <=> Palmitoyl-CoA. ATP + Hexadecanoic acid + CoA <=> AMP + Palmitoyl-CoA + Diphosphate (R01280, EC 6.2.1.3). Catalysed by long-chain-fatty-acid---CoA ligase: MRB56_14695.
(S)-3-Hydroxybutanoyl-CoA <=> (R)-3-Hydroxybutanoyl-CoA (R03276, EC 5.1.2.3). Catalysed by 3-hydroxyacyl-CoA dehydrogenase / enoyl-CoA hydratase / 3-hydroxybutyryl-CoA epimerase: MRB56_16145; 3-hydroxyacyl-CoA dehydrogenase / enoyl-CoA hydratase / 3-hydroxybutyryl-CoA epimerase / enoyl-CoA isomerase: fadB.
Glutaryl-CoA => Crotonoyl-CoA. Glutaryl-CoA + FAD <=> FADH2 + Crotonoyl-CoA + CO2 (R02487, EC 1.3.8.6). Catalysed by glutaryl-CoA dehydrogenase: MRB56_10185.
cis,cis-3,6-Dodecadienoyl-CoA <=> trans,cis-Lauro-2,6-dienoyl-CoA (R04756, EC 5.3.3.8). Catalysed by 3-hydroxyacyl-CoA dehydrogenase / enoyl-CoA hydratase / 3-hydroxybutyryl-CoA epimerase / enoyl-CoA isomerase: fadB.
Primary alcohol <=> Aldehyde. Primary alcohol + NAD+ <=> Aldehyde + NADH + H+ (R00623, EC 1.1.1.1). Catalysed by S-(hydroxymethyl)glutathione dehydrogenase / alcohol dehydrogenase: MRB56_16345, MRB56_18680, MRB56_21805.
Aldehyde <=> Fatty acid. Aldehyde + NAD+ + H2O <=> Fatty acid + NADH + H+ (R00631, EC 1.2.1.3). Catalysed by aldehyde dehydrogenase (NAD+): MRB56_08290, MRB56_19060.
Oxidized rubredoxin => Reduced rubredoxin. 2 Reduced rubredoxin + NAD+ + H+ <=> 2 Oxidized rubredoxin + NADH (R02000, EC 1.18.1.1). Catalysed by rubredoxin---NAD+ reductase: MRB56_23840.

## Other genes on the map
MRB56_15620
MRB56_16105

## Modules complete in this genome
beta-Oxidation, acyl-CoA synthesis (M00086)
beta-Oxidation (M00087)
